# Solute transport > carrier-mediated transport > MOP superfamily > MATE family > metabolite transporter (DTX)

Organism: Aquilegia oxysepala
Source: MapMan bin assignment (PLAZA 5.0)

Genes assigned to this bin (37):
Aqoxy6G01334, Aqoxy5G03779, Aqoxy6G02047, Aqoxy5G00938, Aqoxy2G03828, Aqoxy5G00571, Aqoxy5G04019, Aqoxy5G01715, Aqoxy5G03780, Aqoxy6G02049, Aqoxy5G03778, Aqoxy4G02384, Aqoxy4G00102, Aqoxy1G02182, Aqoxy1G01670, Aqoxy5G01714, Aqoxy7G01396, Aqoxy6G02050, Aqoxy3G03988, Aqoxy2G01793, Aqoxy3G00231, Aqoxy3G00737, Aqoxy7G00444, Aqoxy5G02590, Aqoxy7G00596,
Aqoxy1G00022, Aqoxy1G00023, Aqoxy6G01004, Aqoxy5G00572, Aqoxy6G00607, Aqoxy1G01952, Aqoxy1G02181, Aqoxy3G02417, Aqoxy3G00050, Aqoxy5G00778, Aqoxy5G03759, Aqoxy3G00049

Identifier: 24.2.4.1.1
Parent bin: Solute transport > carrier-mediated transport > MOP superfamily > MATE family
